Organism: Setaria viridis
Source: MapMan bin assignment (PLAZA 5.0)

Genes assigned to this bin (2):
- LOC117836784 (small ribosomal subunit protein uS10y)
- LOC117852395 (small ribosomal subunit protein uS10)

MapMan bin: Protein biosynthesis > ribosome biogenesis > small ribosomal subunit (SSU) > SSU proteome > component RPS20
Identifier: 17.1.3.1.22
Parent bin: Protein biosynthesis > ribosome biogenesis > small ribosomal subunit (SSU) > SSU proteome
